L-methionine biosynthesis via salvage pathway in Brachyspira hyodysenteriae WA1

Class: Amino-acid biosynthesis. Proteins placed by automatic annotation (unreviewed entries).

Sub-pathway: L-methionine from S-methyl-5-thio-alpha-D-ribose 1-phosphate
Step 1 of 6: S-methyl-5-thioribose-1-phosphate isomerase (EC 5.3.1.23). Genes: mtnA (BHWA1_00944, A0A3B6VBQ6)
  5-(methylsulfanyl)-alpha-D-ribose 1-phosphate = 5-(methylsulfanyl)-D-ribulose 1-phosphate [RHEA:19989]

Not placed at a step:
Other members. Genes: BHWA1_02624 (A0A3B6VDY8)
